L-lysine degradation via saccharopine pathway in Kluyvera cryocrescens

Class: Amino-acid degradation. Proteins placed by automatic annotation (unreviewed entries).

Sub-pathway: glutaryl-CoA from L-lysine
Step 6 of 6: dihydrolipoyllysine-residue succinyltransferase (EC 2.3.1.61). Genes: sucB (NCTC12993_06665, A0A485CLL3)
  N(6)-[(R)-dihydrolipoyl]-L-lysyl-[protein] + succinyl-CoA = N(6)-[(R)-S(8)-succinyldihydrolipoyl]-L-lysyl-[protein] + CoA [RHEA:15213]
